Glycogen biosynthesis in [Clostridium] scindens ATCC 35704

Class: Glycan biosynthesis. Proteins placed by automatic annotation (unreviewed entries).

Member: glucose-1-phosphate adenylyltransferase (EC 2.7.7.27). Genes: glgC_1 (HDCHBGLK_01286, B0NET9)
  alpha-D-glucose 1-phosphate + ATP + H(+) = ADP-alpha-D-glucose + diphosphate [RHEA:12120]
Member: starch synthase (EC 2.4.1.21). Genes: glgA (HDCHBGLK_03100, A0A494WPZ1)
  [(1->4)-alpha-D-glucosyl](n) + ADP-alpha-D-glucose = [(1->4)-alpha-D-glucosyl](n+1) + ADP + H(+) [RHEA:18189]
Other members. Genes: glgB_1 (HDCHBGLK_00991, B0NGH9), glgB_2 (HDCHBGLK_03353, A0A494WSB3)
